Pathway: Lipopolysaccharide biosynthesis - Termitidicoccus mucosus
KEGG pathway tmv00540
Organism: Termitidicoccus mucosus (Prokaryotes > Bacteria > Verrucomicrobiota > Termitidicoccus)
Derived from the reference map by orthology, which does not show that the pathway is active here.
Class: Metabolism > Glycan biosynthesis and metabolism

## KDO2-lipid A biosynthesis, Raetz pathway, LpxL-LpxM type (module M00060, partly present)
1) UDP-N-acetyl-alpha-D-glucosamine => UDP-3-O-(3-hydroxytetradecanoyl)-N-acetylglucosamine. (3R)-3-Hydroxytetradecanoyl-[acyl-carrier protein] + UDP-N-acetyl-alpha-D-glucosamine <=> Acyl-carrier protein + UDP-3-O-(3-hydroxytetradecanoyl)-N-acetylglucosamine (R04567, EC 2.3.1.129). Catalysed by UDP-N-acetylglucosamine acyltransferase: lpxA (OH491_20550), lpxA (OH491_27240).
2) UDP-3-O-(3-hydroxytetradecanoyl)-N-acetylglucosamine => UDP-3-O-(3-hydroxytetradecanoyl)-D-glucosamine. UDP-3-O-(3-hydroxytetradecanoyl)-N-acetylglucosamine + H2O <=> UDP-3-O-(3-hydroxytetradecanoyl)-D-glucosamine + Acetate (R04587, EC 3.5.1.108). Catalysed by UDP-3-O-[3-hydroxymyristoyl] N-acetylglucosamine deacetylase / 3-hydroxyacyl-[acyl-carrier-protein] dehydratase: OH491_27235.
3) UDP-3-O-(3-hydroxytetradecanoyl)-D-glucosamine => UDP-2,3-bis(3-hydroxytetradecanoyl)glucosamine. UDP-3-O-(3-hydroxytetradecanoyl)-D-glucosamine + (3R)-3-Hydroxytetradecanoyl-[acyl-carrier protein] <=> UDP-2,3-bis(3-hydroxytetradecanoyl)glucosamine + Acyl-carrier protein (R04550, EC 2.3.1.191). Catalysed by UDP-3-O-[3-hydroxymyristoyl] glucosamine N-acyltransferase: lpxD (OH491_23420).
4) UDP-2,3-bis(3-hydroxytetradecanoyl)glucosamine => Lipid X. UDP-2,3-bis(3-hydroxytetradecanoyl)glucosamine + H2O <=> UMP + Lipid X (R04549, EC 3.6.1.54). Catalysed by UDP-2,3-diacylglucosamine hydrolase: lpxI (OH491_25390).
5) UDP-2,3-bis(3-hydroxytetradecanoyl)glucosamine + Lipid X => Lipid A disaccharide. UDP-2,3-bis(3-hydroxytetradecanoyl)glucosamine + Lipid X <=> UDP + Lipid A disaccharide (R04606, EC 2.4.1.182). Catalysed by lipid-A-disaccharide synthase: lpxB (OH491_08990).
6) Lipid A disaccharide => 2,3,2'3'-Tetrakis(3-hydroxytetradecanoyl)-D-glucosaminyl-1,6-beta-D-glucosamine 1,4'-bisphosphate. ATP + Lipid A disaccharide <=> ADP + 2,3,2'3'-Tetrakis(3-hydroxytetradecanoyl)-D-glucosaminyl-1,6-beta-D-glucosamine 1,4'-bisphosphate (R04657, EC 2.7.1.130). Catalysed by tetraacyldisaccharide 4'-kinase: lpxK (OH491_00810).
7) 2,3,2'3'-Tetrakis(3-hydroxytetradecanoyl)-D-glucosaminyl-1,6-beta-D-glucosamine 1,4'-bisphosphate => 3-Deoxy-D-manno-octulosonyl-lipid IV(A). 2,3,2'3'-Tetrakis(3-hydroxytetradecanoyl)-D-glucosaminyl-1,6-beta-D-glucosamine 1,4'-bisphosphate + CMP-3-deoxy-D-manno-octulosonate <=> 3-Deoxy-D-manno-octulosonyl-lipid IV(A) + CMP (R04658, EC 2.4.99.12). Catalysed by 3-deoxy-D-manno-octulosonic-acid transferase: OH491_00765.
8) 3-Deoxy-D-manno-octulosonyl-lipid IV(A) => KDO2-lipid IVA. 3-Deoxy-D-manno-octulosonyl-lipid IV(A) + CMP-3-deoxy-D-manno-octulosonate <=> KDO2-lipid IVA + CMP (R05074, EC 2.4.99.13). Catalysed by 3-deoxy-D-manno-octulosonic-acid transferase: OH491_00765.
9) KDO2-lipid IVA => Lauroyl-KDO2-lipid IV(A). Dodecanoyl-[acyl-carrier protein] + KDO2-lipid IVA <=> Lauroyl-KDO2-lipid IV(A) + Acyl-carrier protein (R05146, EC 2.3.1.241). Catalysed by Kdo2-lipid IVA lauroyltransferase/acyltransferase: OH491_19890.
10) Lauroyl-KDO2-lipid IV(A) => KDO2-lipid A. Reaction R05075. No gene is listed for this step.

## Further reactions
  Octadecanoyl-[acyl-carrier protein] + H. pylori KDO2-lipid IVA <=> Stearoyl-KDO2-lipid IVA + Acyl-carrier protein (R12193, EC 2.3.1.-). Catalysed by Kdo2-lipid IVA lauroyltransferase/acyltransferase: OH491_19890.
  3-Deoxy-D-manno-octulosonyl-lipid IV(A) + CMP-3-deoxy-D-manno-octulosonate <=> Di[3-deoxy-D-manno-octulosonyl]-lipid IV(A) + CMP (R06285, EC 2.4.99.13). Catalysed by 3-deoxy-D-manno-octulosonic-acid transferase: OH491_00765.
